GMP biosynthesis in Spiroplasma sabaudiense Ar-1343

Class: Purine metabolism. Proteins placed by automatic annotation (unreviewed entries).

Sub-pathway: GMP from XMP (L-Gln route)
Step 1 of 1: GMP synthase (glutamine-hydrolyzing) (EC 6.3.5.2). Genes: guaA (SSABA_v1c02310, W6A921)
  XMP + L-glutamine + ATP + H2O = GMP + L-glutamate + AMP + diphosphate + 2 H(+) [RHEA:11680]
